# Lipid metabolism > fatty acid biosynthesis > citrate shuttle > MPC pyruvate carrier complex > component MPC2

Organism: Tripterygium wilfordii
Source: MapMan bin assignment (PLAZA 5.0)

Genes assigned to this bin (3):
- TWI63G1790
- TWI38G1595
- TWI39G0779

Identifier: 5.1.1.5.2
Parent bin: Lipid metabolism > fatty acid biosynthesis > citrate shuttle > MPC pyruvate carrier complex
